Spermidine biosynthesis in Burkholderia ambifaria AMMD

Class: Amine and polyamine biosynthesis. Proteins placed by automatic annotation (unreviewed entries).

Sub-pathway: spermidine from putrescine
Step 1 of 1: spermidine synthase (EC 2.5.1.16). Genes: speE (Bamb_4273, Q0B7P7), speE (Bamb_0537, Q0BIC7)
  S-adenosyl 3-(methylsulfanyl)propylamine + putrescine = S-methyl-5'-thioadenosine + spermidine + H(+) [RHEA:12721]
